Organism: Leeia aquatica. Proteins placed by automatic annotation (unreviewed entries).

Sub-pathway: AMP from ADP
Step 1 of 1: adenylate kinase (EC 2.7.4.3). Genes: adk (HF682_14555, A0A847SBV7)
  AMP + ATP = 2 ADP [RHEA:12973]

Sub-pathway: AMP from adenine
Step 1 of 1: adenine phosphoribosyltransferase (EC 2.4.2.7). Genes: apt (HF682_17075, A0A847SA16)
  AMP + diphosphate = 5-phospho-alpha-D-ribose 1-diphosphate + adenine [RHEA:16609]

Pathway: AMP biosynthesis via salvage pathway (purine metabolism) in Leeia aquatica.
